Araha.30146s0002 targets
Arabidopsis halleri, PlantRegMap

Method: promoter motif matches that lie in conserved elements or pass the FunTFBS conservation filter

Targets with a functional binding site (FunTFBS) (50):
Araha.3595s0008, Araha.1482s0005, Araha.5635s0016, Araha.6115s0001, Araha.21185s0001, Araha.3403s0014, Araha.2893s0006, Araha.2214s0007, Araha.10968s0006, Araha.10286s0004, Araha.4538s0012, Araha.14319s0013, Araha.3774s0009, Araha.2287s0006, Araha.0854s0004, Araha.14182s0005, Araha.0625s0001, Araha.2597s0012, Araha.2287s0005, Araha.3950s0006, Araha.16804s0009, Araha.7206s0005, Araha.0626s0006, Araha.10294s0012, Araha.3415s0008,
Araha.33550s0003, Araha.33702s0003, Araha.1373s0005, Araha.6467s0018, Araha.18268s0001, Araha.39335s0003, Araha.5533s0002, Araha.6257s0009, Araha.0396s0008, Araha.26365s0003, Araha.11756s0340, Araha.14034s0015, Araha.15695s0011, Araha.11084s0002, Araha.11372s0003, Araha.1407s0001, Araha.3449s0012, Araha.13521s0004, Araha.7612s0018, Araha.18703s0002, Araha.9536s0008, Araha.9764s0003, Araha.16804s0019, Araha.14227s0008, Araha.3595s0001

Targets with a motif in a conserved element (270):
Araha.0091s0017, Araha.0152s0003, Araha.0299s0001, Araha.0299s0003, Araha.0306s0001, Araha.0321s0003, Araha.0395s0005, Araha.0403s0008, Araha.0443s0006, Araha.0503s0010, Araha.0620s0007, Araha.0684s0003, Araha.0689s0007, Araha.0689s0017, Araha.0689s0018, Araha.0838s0016, Araha.0898s0002, Araha.10249s0002, Araha.10294s0016, Araha.10294s0030, Araha.10304s0001, Araha.10304s0009, Araha.10371s0008, Araha.10499s0001, Araha.10509s0001,
Araha.1057s0002, Araha.10681s0002, Araha.10683s0006, Araha.10709s0002, Araha.10781s0002, Araha.1085s0005, Araha.10862s0005, Araha.10896s0005, Araha.10953s0002, Araha.10968s0005, Araha.10984s0005, Araha.11010s0004, Araha.11097s0010, Araha.11452s0002, Araha.11551s0019, Araha.11630s0022, Araha.11756s0004, Araha.11756s0019, Araha.11756s0020, Araha.11756s0175, Araha.11828s0003, Araha.1197s0007, Araha.12057s0003, Araha.12210s0017, Araha.12224s0003,
Araha.12348s0008, Araha.12428s0013, Araha.12666s0013, Araha.12691s0002, Araha.1277s0003, Araha.12817s0001, Araha.12821s0002, Araha.12896s0003, Araha.12970s0011, Araha.1298s0004, Araha.1304s0002, Araha.13116s0001, Araha.13143s0003, Araha.1325s0002, Araha.1325s0010, Araha.13311s0001, Araha.13525s0012, Araha.13948s0004, Araha.1407s0042, Araha.1421s0009, Araha.14221s0002, Araha.14240s0003, Araha.14317s0003, Araha.1435s0003, Araha.14378s0007,
Araha.14387s0009, Araha.1448s0005, Araha.14656s0005, Araha.15123s0002, Araha.15383s0006, Araha.15705s0006, Araha.1578s0006, Araha.15811s0002, Araha.15811s0006, Araha.16057s0008, Araha.1623s0012, Araha.16261s0007, Araha.1635s0001, Araha.1635s0009, Araha.16557s0002, Araha.16799s0001, Araha.16804s0010, Araha.16901s0002, Araha.16919s0004, Araha.1729s0004, Araha.17390s0001, Araha.17390s0003, Araha.1744s0005, Araha.17452s0008, Araha.17548s0005,
Araha.17556s0001, Araha.17634s0001, Araha.1786s0010, Araha.18268s0002, Araha.18331s0002, Araha.18696s0005, Araha.19039s0002, Araha.19354s0002, Araha.21099s0002, Araha.2117s0004, Araha.21241s0004, Araha.2124s0006, Araha.2124s0007, Araha.2133s0001, Araha.21617s0002, Araha.2214s0025, Araha.22349s0007, Araha.22395s0001, Araha.2250s0001, Araha.2280s0013, Araha.2287s0002, Araha.24127s0008, Araha.24127s0017, Araha.24789s0006, Araha.2490s0001,
Araha.2490s0030, Araha.24929s0003, Araha.2499s0002, Araha.2505s0001, Araha.25299s0013, Araha.25485s0012, Araha.25686s0001, Araha.25759s0001, Araha.2594s0009, Araha.2648s0002, Araha.2660s0004, Araha.2662s0002, Araha.2676s0001, Araha.26867s0004, Araha.2716s0005, Araha.27592s0003, Araha.27603s0004, Araha.2779s0002, Araha.2866s0003, Araha.29284s0006, Araha.30022s0002, Araha.30146s0002, Araha.30213s0004, Araha.3034s0002, Araha.3034s0006,
Araha.3034s0034, Araha.30656s0004, Araha.30893s0002, Araha.3093s0005, Araha.3134s0020, Araha.3134s0024, Araha.31379s0001, Araha.31503s0002, Araha.3182s0011, Araha.3226s0007, Araha.32425s0001, Araha.32655s0002, Araha.32691s0004, Araha.32691s0005, Araha.3284s0015, Araha.3284s0025, Araha.3362s0013, Araha.3403s0007, Araha.3403s0009, Araha.34230s0003, Araha.34335s0003, Araha.3437s0001, Araha.34834s0005, Araha.3539s0020, Araha.3539s0021,
Araha.3539s0024, Araha.3696s0005, Araha.37876s0002, Araha.3817s0001, Araha.38658s0002, Araha.3867s0001, Araha.3867s0002, Araha.3869s0001, Araha.39182s0003, Araha.39200s0009, Araha.39649s0004, Araha.3975s0005, Araha.3979s0001, Araha.39975s0001, Araha.4024s0006, Araha.4027s0015, Araha.40568s0001, Araha.42842s0003, Araha.4309s0005, Araha.4353s0017, Araha.4378s0012, Araha.4414s0008, Araha.4433s0009, Araha.46031s0002, Araha.4765s0009,
Araha.48336s0006, Araha.4847s0004, Araha.48665s0004, Araha.4866s0005, Araha.4885s0003, Araha.4968s0008, Araha.5004s0013, Araha.50753s0006, Araha.5102s0004, Araha.52989s0005, Araha.5354s0010, Araha.5389s0002, Araha.54171s0001, Araha.5497s0004, Araha.5506s0005, Araha.5534s0002, Araha.5575s0002, Araha.5599s0006, Araha.5635s0007, Araha.5892s0002, Araha.6003s0005, Araha.6022s0002, Araha.6051s0001, Araha.6102s0006, Araha.6366s0011,
Araha.6424s0011, Araha.64658s0001, Araha.64658s0002, Araha.6662s0005, Araha.6740s0005, Araha.6785s0001, Araha.6785s0002, Araha.6824s0009, Araha.6915s0001, Araha.6997s0008, Araha.7109s0015, Araha.7205s0002, Araha.7363s0009, Araha.7406s0006, Araha.7575s0002, Araha.7767s0016, Araha.7784s0001, Araha.7805s0001, Araha.7805s0003, Araha.7805s0004, Araha.7837s0005, Araha.7837s0007, Araha.7846s0005, Araha.8106s0002, Araha.8193s0003,
Araha.8372s0004, Araha.8378s0011, Araha.8380s0002, Araha.8488s0001, Araha.8604s0005, Araha.8614s0005, Araha.8686s0001, Araha.8689s0023, Araha.8755s0004, Araha.8907s0001, Araha.9059s0002, Araha.9089s0007, Araha.9156s0001, Araha.9312s0002, Araha.9513s0003, Araha.9515s0004, Araha.9540s0001, Araha.9540s0002, Araha.9570s0008, Araha.9679s0004
